AMP biosynthesis via de novo pathway in Corallococcus aberystwythensis

Class: Purine metabolism. Proteins placed by automatic annotation (unreviewed entries).

Sub-pathway: AMP from IMP
Step 1 of 2: adenylosuccinate synthase (EC 6.3.4.4). Genes: purA (D7W81_06165, A0A3A8QUF4)
  IMP + L-aspartate + GTP = N(6)-(1,2-dicarboxyethyl)-AMP + GDP + phosphate + 2 H(+) [RHEA:15753]
Step 2 of 2: adenylosuccinate lyase (EC 4.3.2.2). Genes: D7W81_27860 (A0A3A8PRX2)
  N(6)-(1,2-dicarboxyethyl)-AMP = fumarate + AMP [RHEA:16853]
  (2S)-2-[5-amino-1-(5-phospho-beta-D-ribosyl)imidazole-4-carboxamido]succinate = 5-amino-1-(5-phospho-beta-D-ribosyl)imidazole-4-carboxamide + fumarate [RHEA:23920]
